Microbacterium sp. zg-B185
==========================

Carbohydrate-active enzymes of this genome, by CAZy family (locus or protein name [GenBank protein]).
Taxonomy ID: 3049070
Lineage: cellular organisms; Bacteria; Bacillati; Actinomycetota; Actinomycetes; Micrococcales; Microbacteriaceae; Microbacterium; unclassified Microbacterium
Glycoside Hydrolases (GH) in 27 proteins; GlycosylTransferases (GT) in 56 proteins; Carbohydrate Esterases (CE) in 1 proteins; Carbohydrate-Binding Modules (CBM) in 9 proteins

GH1
  QNO12_00410 [WIM20939.1]
  QNO12_02660 [WIM20960.1]
GH2
  QNO12_08165 (UidA) [WIM20743.1]
GH3
  QNO12_07645 [WIM20654.1]
  QNO12_14740 [WIM18825.1]
  QNO12_15820 [WIM19027.1]
GH13
  QNO12_11575 (TreS) [WIM18243.1]
  QNO12_00370 [WIM19309.1]
  QNO12_06980 (TreY) [WIM20530.1]
  QNO12_02050 [WIM19612.1]
  QNO12_07120 [WIM20836.1]
  QNO12_00555 [WIM19339.1]
GH15
  QNO12_15665 [WIM18998.1]
GH18+CBM5+CBM5
  QNO12_14140 [WIM18715.1]
GH20
  QNO12_13130 [WIM18527.1]
GH35
  QNO12_15825 [WIM19028.1]
GH43+CBM91
  QNO12_15830 [WIM19029.1]
GH51
  QNO12_02395 [WIM19678.1]
GH65
  QNO12_12185 [WIM18356.1]
GH130
  QNO12_13075 [WIM18517.1]
GH176
  QNO12_10845 [WIM18103.1]
GT1
  QNO12_09005 [WIM17761.1]
  QNO12_04460 [WIM20066.1]
  QNO12_00595 [WIM19347.1]
GT2
  QNO12_09980 [WIM17944.1]
  QNO12_11005 [WIM18132.1]
  QNO12_03740 [WIM20968.1]
  QNO12_14145 [WIM20900.1]
  QNO12_03700 [WIM19923.1]
  QNO12_03230 (MftF) [WIM19832.1]
  QNO12_14105 (fragment) [WIM18709.1]
  QNO12_14075 [WIM18703.1]
  QNO12_14065 [WIM18701.1]
  QNO12_13970 [WIM18682.1]
  QNO12_13765 [WIM18644.1]
  QNO12_03560 [WIM19896.1]
  QNO12_14050 [WIM18698.1]
  QNO12_03715 [WIM19926.1]
  QNO12_05565 [WIM20271.1]
  QNO12_00765 [WIM19376.1]
  QNO12_03680 [WIM19919.1]
  QNO12_03690 [WIM19921.1]
  QNO12_13725 [WIM18636.1]
  QNO12_13800 [WIM18651.1]
  QNO12_13940 [WIM18676.1]
  QNO12_06105 [WIM20371.1]
  QNO12_03745 [WIM19931.1]
  QNO12_13810 [WIM20897.1]
  QNO12_06715 [WIM20480.1]
GT4
  QNO12_09335 (GlgA) [WIM17821.1]
  QNO12_13965 [WIM18681.1]
  QNO12_13510 [WIM18597.1]
  QNO12_13980 [WIM18684.1]
  QNO12_03595 [WIM19902.1]
  QNO12_16305 [WIM19120.1]
  QNO12_13720 [WIM18635.1]
  QNO12_13770 [WIM18645.1]
  QNO12_16300 [WIM19119.1]
  QNO12_14020 (fragment) [WIM18692.1]
GT20
  QNO12_06540 [WIM20447.1]
GT28
  QNO12_05750 [WIM20307.1]
GT35
  QNO12_05595 (GlgP) [WIM20277.1]
GT39
  QNO12_10520 [WIM18040.1]
GT51
  QNO12_11995 [WIM18320.1]
GT119
  QNO12_00110 [WIM19259.1]
GTnc
  QNO12_13795 [WIM18650.1]
  QNO12_00655 [WIM19356.1]
  QNO12_03610 [WIM19905.1]
  QNO12_14855 [WIM18844.1]
  QNO12_03775 [WIM19937.1]
  QNO12_03590 [WIM19901.1]
  QNO12_14030 [WIM18694.1]
  QNO12_03530 [WIM19890.1]
  QNO12_08565 [WIM20814.1]
  QNO12_03600 [WIM19903.1]
  QNO12_03605 [WIM19904.1]
  QNO12_14035 [WIM18695.1]
CE9
  QNO12_13135 [WIM18528.1]
CBM12+CBM12+GH18
  QNO12_06640 [WIM20466.1]
CBM48+GH13
  QNO12_06975 (GlgX) [WIM20835.1]
  QNO12_07115 (GlgB) [WIM20557.1]
  QNO12_06985 (TreZ) [WIM20531.1]
  QNO12_07125 (GlgX) [WIM20558.1]
CBM50
  QNO12_04940 [WIM20157.1]
CBM50+CBM50+CBM50+GH184
  QNO12_05690 [WIM20295.1]